MapMan bin: Protein homeostasis > ubiquitin-proteasome system > 26S proteasome > 19S regulatory particle > non-ATPase components > regulatory component RPN13
Species: Sorghum bicolor
Database: MapMan bin assignment (PLAZA 5.0)
Identifier: 19.2.5.2.2.12
Parent bin: Protein homeostasis > ubiquitin-proteasome system > 26S proteasome > 19S regulatory particle > non-ATPase components

Genes assigned to this bin (1):
- LOC8066568 (26S proteasome regulatory subunit RPN13)
